UMP biosynthesis via de novo pathway in Pseudomonas asplenii

Class: Pyrimidine metabolism. Proteins placed by automatic annotation (unreviewed entries).

Sub-pathway: (S)-dihydroorotate from bicarbonate
Step 1 of 3: carbamoyl-phosphate synthase (glutamine-hydrolyzing) (EC 6.3.5.5); glutaminase (EC 3.5.1.2). Genes: carA (PF66_01835, A0A0N0E4P6), carA (SAMN05216598_2268, A0A1H6MLB7)
  hydrogencarbonate + L-glutamine + 2 ATP + H2O = carbamoyl phosphate + L-glutamate + 2 ADP + phosphate + 2 H(+) [RHEA:18633]
  L-glutamine + H2O = L-glutamate + NH4(+) [RHEA:15889]
Step 1 of 3: carbamoyl-phosphate synthase (glutamine-hydrolyzing) (EC 6.3.5.5); carbamoyl-phosphate synthase (ammonia) (EC 6.3.4.16). Genes: carB (PF66_01834, A0A0N0VKD7), carB (SAMN05216598_2269, A0A1H6MXV2)
  hydrogencarbonate + L-glutamine + 2 ATP + H2O = carbamoyl phosphate + L-glutamate + 2 ADP + phosphate + 2 H(+) [RHEA:18633]
  hydrogencarbonate + NH4(+) + 2 ATP = carbamoyl phosphate + 2 ADP + phosphate + 2 H(+) [RHEA:18029]
Step 2 of 3: aspartate carbamoyltransferase (EC 2.1.3.2). Genes: pyrB (PF66_03905, A0A0M9GEX0), pyrB (SAMN05216598_1885, A0A1H6M5W6)
  carbamoyl phosphate + L-aspartate = N-carbamoyl-L-aspartate + phosphate + H(+) [RHEA:20013]
Step 3 of 3: dihydroorotase (EC 3.5.2.3). Genes: pyrC (PF66_00148, A0A0M9GK23), pyrC (SAMN05216598_2645, A0A1H1UU07)
  (S)-dihydroorotate + H2O = N-carbamoyl-L-aspartate + H(+) [RHEA:24296]

Sub-pathway: orotate from (S)-dihydroorotate (quinone route)
Step 1 of 1: dihydroorotate dehydrogenase (quinone) (EC 1.3.5.2). Genes: pyrD (PF66_02862, A0A0N0E433), pyrD (SAMN05216598_5704, A0A1H2ABZ2)
  (S)-dihydroorotate + a quinone = orotate + a quinol [RHEA:30187]

Sub-pathway: UMP from orotate
Step 1 of 2: orotate phosphoribosyltransferase (EC 2.4.2.10). Genes: pyrE (PF66_03807, A0A0N1J5V4), pyrE (SAMN05216598_1641, A0A1H6LN13)
  orotidine 5'-phosphate + diphosphate = orotate + 5-phospho-alpha-D-ribose 1-diphosphate [RHEA:10380]
Step 2 of 2: orotidine-5'-phosphate decarboxylase (EC 4.1.1.23). Genes: pyrF (PF66_04683, A0A0M9GEA5), pyrF (SAMN05216598_3353, A0A1H1WCJ7)
  orotidine 5'-phosphate + H(+) = UMP + CO2 [RHEA:11596]
